L-leucine degradation I in Ectocarpus subulatus
Subsystem of phaeogem Ectocarpus subulatus, a genome-scale metabolic model of Ectocarpus subulatus. It holds 6 reactions and 26 genes.

reaction | equation | compartment | EC | gene rule | PMID
L-Leucine:2-oxoglutarate aminotransferase | L-leucine + 2-oxoglutarate ⇌ L-glutamate + 4-methyl-2-oxopentanoate | cytosol | - | (EsuBft35_28) or (EsuBft101_6) or (EsuBft35_30) or (EsuBft35_33) or (EsuBft35_33 and EsuBft35_30) or (EsuBft35_29) or (EsuBft35_34) | -
4-methyl-2-oxopentanoate dehydrogenase (acylating) | 4-methyl-2-oxopentanoate + CoA + NAD+ → 3-methylbutanoyl-CoA + CO2 + NADH | cytosol | - | EsuBft356_2 | -
3-methylbutanoyl-CoA:(acceptor) oxidoreductase | 3-methylbutanoyl-CoA + an oxidized electron-transfer flavoprotein + H+ → 3-methylcrotonyl-CoA + a reduced electron-transfer flavoprotein | cytosol | - | (predicted_H_canaliculatus_M_contigs16092_1_1_vs_scaffold216) or (predicted_H_canaliculatus_M_contigs12080_1_1_vs_scaffold216) | -
3-Methylcrotonoyl-CoA:carbon-dioxide ligase (ADP-forming) | 3-methylcrotonyl-CoA + hydrogencarbonate + ATP → 3-methylglutaconyl-CoA + ADP + phosphate + H+ | cytosol | - | (EsuBft70_15) or (EsuBft204_28) or (EsuBft654_5) or (EsuBft654_4) or (EsuBft1225_3) or (EsuBft477_5) or (EsuBft1441_2) or (EsuBft72_25) or (EsuBft654_6) or (EsuBft654_9) or (EsuBft654_8) or (EsuBft654_7) | -
(S)-3-Hydroxy-3-methylglutaryl-CoA hydro-lyase | (S)-3-hydroxy-3-methylglutaryl-CoA ⇌ H2O + 3-methylglutaconyl-CoA | cytosol | - | (EsuBft766_2) or (EsuBft327_5) or (EsuBft327_7) or (EsuBft327_6) | -
(S)-3-Hydroxy-3-methylglutaryl-CoA acetoacetate-lyase | (S)-3-hydroxy-3-methylglutaryl-CoA → acetoacetate + acetyl-CoA | cytosol | - | (EsuBft554_4) or (EsuBft72_25) | -